A KEGG organism pathway
Organism: Porphyromonas cangingivalis (Prokaryotes > Bacteria > Bacteroidota > Porphyromonas)
Derived from the reference map by orthology, which does not show that the pathway is active here.

[Reactions]
  D-Glucose 1-phosphate => dTDP-glucose. dTTP + D-Glucose 1-phosphate <=> Diphosphate + dTDP-glucose (R02328, EC 2.7.7.24). Catalysed by glucose-1-phosphate thymidylyltransferase: rmlA (NCTC12856_00332).
  dTDP-glucose => dTDP-4-oxo-6-deoxy-D-glucose. dTDP-glucose <=> dTDP-4-oxo-6-deoxy-D-glucose + H2O (R06513, EC 4.2.1.46). Catalysed by dTDP-glucose 4,6-dehydratase: rfbB_1 (NCTC12856_00738).

This pathway is Acarbose and validamycin biosynthesis - Porphyromonas cangingivalis.
KEGG pathway pcag00525
Class: Metabolism > Biosynthesis of other secondary metabolites
